Oxidative phosphorylation in Actinomycetospora cinnamomea

Class: Energy metabolism. Proteins placed by automatic annotation (unreviewed entries).

Member: cytochrome-c oxidase (EC 7.1.1.9). Genes: C8D89_10855 (A0A2U1F8F1), C8D89_107280 (A0A2U1FAB9), C8D89_106152 (A0A2U1FBC1), C8D89_101933 (A0A2U1FSA7)
  4 Fe(II)-[cytochrome c] + O2 + 8 H(+)(in) = 4 Fe(III)-[cytochrome c] + 2 H2O + 4 H(+)(out) [RHEA:11436]
